# Alanine, aspartate and glutamate metabolism - Bordetella holmesii ATCC 51541
KEGG pathway bho00250
Organism: Bordetella holmesii ATCC 51541 (Prokaryotes > Bacteria > Betaproteobacteria > Bordetella)
Derived from the reference map by orthology, which does not show that the pathway is active here.
Class: Metabolism > Amino acid metabolism

GABA (gamma-Aminobutyrate) shunt (module M00027, partly present):
1. L-Glutamate => 4-Aminobutanoate. Reaction R00261. No gene is listed for this step.
2. 4-Aminobutanoate <=> Succinate semialdehyde. 4-Aminobutanoate + 2-Oxoglutarate <=> Succinate semialdehyde + L-Glutamate (R01648, EC 2.6.1.19). Catalysed by 4-aminobutyrate aminotransferase: gabT (D560_2819). Alternatively: 4-Aminobutanoate + Pyruvate <=> Succinate semialdehyde + L-Alanine (R10178, EC 2.6.1.96). Catalysed by 4-aminobutyrate---pyruvate transaminase: D560_0023.
3. Succinate semialdehyde => Succinate. Succinate semialdehyde + NAD+ + H2O <=> Succinate + NADH + H+ (R00713, EC 1.2.1.16, 1.2.1.24). Catalysed by succinate-semialdehyde dehydrogenase / glutarate-semialdehyde dehydrogenase: D560_1436, D560_1522, D560_2463, D560_2818, D560_1176; succinate-semialdehyde dehydrogenase: sad (D560_3896). Alternatively: Succinate semialdehyde + NADP+ + H2O <=> Succinate + NADPH + H+ (R00714, EC 1.2.1.16, 1.2.1.79). Catalysed by succinate-semialdehyde dehydrogenase / glutarate-semialdehyde dehydrogenase: D560_1436, D560_1522, D560_2463, D560_2818, D560_1176; succinate-semialdehyde dehydrogenase: sad.

Further reactions:
* L-Glutamate <=> Ammonia + 2-Oxoglutarate. L-Glutamate + NAD+ + H2O <=> 2-Oxoglutarate + Ammonia + NADH + H+ (R00243, EC 1.4.1.3). Catalysed by glutamate dehydrogenase (NAD(P)+): D560_3447.
* L-Glutamate <=> Ammonia + 2-Oxoglutarate. L-Glutamate + NADP+ + H2O <=> 2-Oxoglutarate + Ammonia + NADPH + H+ (R00248, EC 1.4.1.13, 1.4.1.3, 1.4.1.4). Catalysed by glutamate dehydrogenase (NAD(P)+): D560_3447; glutamate dehydrogenase (NADP+): D560_1796; glutamate synthase (NADPH) large chain: D560_1591; glutamate synthase (NADPH) small chain: gltD (D560_1590).
* L-Glutamine + 2-Oxoglutarate => L-Glutamate. 2 L-Glutamate + NADP+ <=> L-Glutamine + 2-Oxoglutarate + NADPH + H+ (R00114, EC 1.4.1.13). Catalysed by glutamate synthase (NADPH) large chain: D560_1591; glutamate synthase (NADPH) small chain: gltD.
* L-Glutamine => Ammonia + L-Glutamate. L-Glutamine + H2O <=> L-Glutamate + Ammonia (R00256, EC 6.3.5.5). Catalysed by carbamoyl-phosphate synthase large subunit: D560_3113, D560_3114; carbamoyl-phosphate synthase small subunit: carA (D560_3112).
* L-Glutamine => Carbamoyl phosphate. 2 ATP + L-Glutamine + HCO3- + H2O <=> 2 ADP + Orthophosphate + L-Glutamate + Carbamoyl phosphate (R00575, EC 6.3.5.5). Catalysed by carbamoyl-phosphate synthase large subunit: D560_3113, D560_3114; carbamoyl-phosphate synthase small subunit: carA.
* L-Glutamine => D-Glucosamine 6-phosphate. L-Glutamine + D-Fructose 6-phosphate <=> L-Glutamate + D-Glucosamine 6-phosphate (R00768, EC 2.6.1.16). Catalysed by glutamine---fructose-6-phosphate transaminase (isomerizing): glmS (D560_1628).
* L-Glutamine => 5-Phosphoribosylamine. 5-Phosphoribosylamine + Diphosphate + L-Glutamate <=> L-Glutamine + 5-Phospho-alpha-D-ribose 1-diphosphate + H2O (R01072, EC 2.4.2.14). Catalysed by amidophosphoribosyltransferase: purF (D560_3508).
* (S)-1-Pyrroline-5-carboxylate <=> L-Glutamate. (S)-1-Pyrroline-5-carboxylate + NAD+ + 2 H2O <=> L-Glutamate + NADH + H+ (R00707, EC 1.2.1.88). Catalysed by RHH-type transcriptional regulator, proline utilization regulon repressor / proline dehydrogenase / delta 1-pyrroline-5-carboxylate dehydrogenase: D560_2737.
* (S)-1-Pyrroline-5-carboxylate <=> L-Glutamate. (S)-1-Pyrroline-5-carboxylate + NADP+ + 2 H2O <=> L-Glutamate + NADPH + H+ (R00708, EC 1.2.1.88). Catalysed by RHH-type transcriptional regulator, proline utilization regulon repressor / proline dehydrogenase / delta 1-pyrroline-5-carboxylate dehydrogenase: D560_2737.
* L-Asparagine => L-Aspartate. L-Asparagine + H2O <=> L-Aspartate + Ammonia (R00485, EC 3.5.1.1). Catalysed by L-asparaginase / beta-aspartyl-peptidase: iaaA (D560_2356).
* L-Aspartate <=> D-Aspartate (R00491, EC 5.1.1.13). Catalysed by aspartate racemase: D560_3606.
* L-Aspartate <=> L-Asparagine. ATP + L-Aspartate + L-Glutamine + H2O <=> AMP + Diphosphate + L-Asparagine + L-Glutamate (R00578, EC 6.3.5.4). Catalysed by asparagine synthase (glutamine-hydrolysing): D560_1480, D560_0475.
* L-Aspartate => N6-(1,2-Dicarboxyethyl)-AMP. GTP + IMP + L-Aspartate <=> GDP + Orthophosphate + N6-(1,2-Dicarboxyethyl)-AMP (R01135, EC 6.3.4.4). Catalysed by adenylosuccinate synthase: purA (D560_2188).
* N6-(1,2-Dicarboxyethyl)-AMP => Fumarate. N6-(1,2-Dicarboxyethyl)-AMP <=> Fumarate + AMP (R01083, EC 4.3.2.2). Catalysed by adenylosuccinate lyase: purB (D560_2640).
* L-Aspartate => N-Carbamoyl-L-aspartate. Carbamoyl phosphate + L-Aspartate <=> Orthophosphate + N-Carbamoyl-L-aspartate (R01397, EC 2.1.3.2). Catalysed by aspartate carbamoyltransferase catalytic subunit: pyrB (D560_3164).
* L-Aspartate => N-(L-Arginino)succinate. ATP + L-Citrulline + L-Aspartate <=> AMP + Diphosphate + N-(L-Arginino)succinate (R01954, EC 6.3.4.5). Catalysed by argininosuccinate synthase: argG (D560_2687).
* N-(L-Arginino)succinate => Fumarate. N-(L-Arginino)succinate <=> Fumarate + L-Arginine (R01086, EC 4.3.2.1). Catalysed by argininosuccinate lyase: D560_0172, D560_2066, D560_2473.
